Archaeal ribosomal proteins in Candidatus Methylomirabilis oxyfera

Genome GCA_000091165.1 (Other_Bacteria); 1 of 33 orthologous groups present.

- Rpl7Ae, Ribosomal protein L7Ae (RNA K-turn-binding protein) (COG1358): DAMO_0572 (CBE67648.1, 211 aa)
Not found in this genome: RPP1A (COG2058), RPL13 (COG4352), RPL14A (COG2163), RPL15A (COG1632), RPL18A (COG1727), RPL19A (COG2147), RPL20A (COG2157), RPL21A (COG2139), RPL24A (COG2075), RPL30E (COG1911), RPL31A (COG2097), Rpl32e (COG1717), RPL34A (COG2174), Rpl35A (COG2451), RPL43A (COG1997), RPL37A (COG2126), RPL39 (COG2167), RPL40A (COG1552), RPL42A (COG1631), RPS3A (COG1890), RPS4A (COG1471), RPS6A (COG2125), RPS8A (COG2007), RPS17A (COG1383), RPS19A (COG2238), RPS24A (COG2004), RPS25 (COG4901), RPS26B (COG4830), RPS27ae (COG1998), RPS27A (COG2051), RPS28A (COG2053), RPS30 (COG4919)
